Glycogen biosynthesis in Allorhizobium ampelinum S4

Class: Glycan biosynthesis. Proteins placed by automatic annotation (unreviewed entries).

Member: glucose-1-phosphate adenylyltransferase (EC 2.7.7.27). Genes: glgC (Avi_3761, B9JS75)
  alpha-D-glucose 1-phosphate + ATP + H(+) = ADP-alpha-D-glucose + diphosphate [RHEA:12120]
Member: starch synthase (EC 2.4.1.21). Genes: glgA (Avi_3762, B9JS76), glgA (Avi_5024, B9K025)
  [(1->4)-alpha-D-glucosyl](n) + ADP-alpha-D-glucose = [(1->4)-alpha-D-glucosyl](n+1) + ADP + H(+) [RHEA:18189]
Other members. Genes: glgB (Avi_3760, B9JS74), glgB (Avi_5563, B9K1B6)
